Organism: Devosia aurantiaca. Proteins placed by automatic annotation (unreviewed entries).

Sub-pathway: L-seryl-tRNA(Sec) from L-serine and tRNA(Sec)
Step 1 of 1: serine--tRNA ligase (EC 6.1.1.11). Genes: serS (G5575_17830, A0A6M1SRR9)
  tRNA(Ser) + L-serine + ATP = L-seryl-tRNA(Ser) + AMP + diphosphate + H(+) [RHEA:12292]
  tRNA(Sec) + L-serine + ATP = L-seryl-tRNA(Sec) + AMP + diphosphate + H(+) [RHEA:42580]

Pathway: selenocysteinyl-tRNA(Sec) biosynthesis (aminoacyl-trna biosynthesis) in Devosia aurantiaca.
